# Folate transport and metabolism - Brucella suis 1330
KEGG pathway bsi04981
Organism: Brucella suis 1330 (Prokaryotes > Bacteria > Alphaproteobacteria > Brucella)
Derived from the reference map by orthology, which does not show that the pathway is active here.
Class: Organismal Systems > Digestive system

Genes
- BS1330_I1717: 5-formyltetrahydrofolate cyclo-ligase family protein [K01934; EC 6.3.3.2]
- folA (BS1330_I1392): dihydrofolate reductase [K00287; EC 1.5.1.3]
- glyA (BS1330_I0761): serine hydroxymethyltransferase [K00600; EC 2.1.2.1]
- thyA (BS1330_I1393): thymidylate synthase [K00560; EC 2.1.1.45]
- metH (BS1330_I0188): B12-dependent methionine synthase [K00548; EC 2.1.1.13]
